UDP-alpha-D-glucuronate biosynthesis in Oligella urethralis DNF00040

Class: Nucleotide-sugar biosynthesis. Proteins placed by automatic annotation (unreviewed entries).

Sub-pathway: UDP-alpha-D-glucuronate from UDP-alpha-D-glucose
Step 1 of 1: UDP-glucose 6-dehydrogenase (EC 1.1.1.22). Genes: HMPREF2130_00325 (A0A096BHN0)
  UDP-alpha-D-glucose + 2 NAD(+) + H2O = UDP-alpha-D-glucuronate + 2 NADH + 3 H(+) [RHEA:23596]
